One subsystem of EMBL GEMs Wenzhouxiangella marina KCTC 42284, a genome-scale metabolic model of Wenzhouxiangella marina KCTC 42284: 6 reactions and 3 genes.
The model file names no subsystems; reactions are grouped by the subsystem or pathway that their identifiers have in BiGG, VMH, KEGG or MetaCyc, so a group may be only a fragment of its pathway.

1. Acetyl CoA C acyltransferase  decanoyl CoA, EC 2.3.1.16
   Acetyl-CoA + Decanoyl CoA ⇌ 3-Oxododecanoyl-CoA + CoA  (cytosol)
   Genes: WP_049725856.1

2. Acetyl CoA C acyltransferase  dodecanoyl CoA
   Acetyl-CoA + Dodecanoyl CoA n C120CoA ⇌ 3-Oxotetradecanoyl-CoA + CoA  (cytosol)
   Genes: WP_049725856.1

3. Acyl CoA dehydrogenase  2 methylbutnoyl CoA, EC 1.3.99.2
   O2 + 2 2-Methylbutanoyl-CoA → 2 H2O + 2 Trans-2-Methylbut-2-enoyl-CoA  (cytosol)
   Genes: WP_049725363.1

4. Acyl CoA dehydrogenase  decanoyl CoA, EC 1.1.1, 1.3.99.3
   NAD+ + Decanoyl CoA ⇌ Trans-Dec-2-enoyl-CoA + H+ + NADH  (cytosol)
   Genes: WP_049725363.1

5. Acyl CoA dehydrogenase  dodecanoyl CoA
   NAD+ + Dodecanoyl CoA n C120CoA ⇌ H+ + NADH + Trans Dodec 2 enoyl CoA  (cytosol)
   Genes: WP_049725363.1

6. 3 hydroxyacyl CoA dehydrogenase
   NAD+ + 3-Hydroxy-2-methylpropanoate → H+ + NADH + S Methylmalonate semialdehyde  (cytosol)
   Genes: WP_049725855.1

Subsystem: Lipids